Methylglyoxal degradation in Paenirhizobium daejeonense

Class: Secondary metabolite metabolism. Proteins placed by automatic annotation (unreviewed entries).

Sub-pathway: (R)-lactate from methylglyoxal
Step 2 of 2: hydroxyacylglutathione hydrolase (EC 3.1.2.6). Genes: gloB (G6N76_17740, A0A6M1S813)
  an S-(2-hydroxyacyl)glutathione + H2O = a 2-hydroxy carboxylate + glutathione + H(+) [RHEA:21864]

Not placed at a step:
Other members. Genes: gloA (G6N76_11240, A0A6M1RYV0)
